Phenylalanine, tyrosine and tryptophan biosynthesis - Streptococcus pantholopis
KEGG pathway spat00400
Organism: Streptococcus pantholopis (Prokaryotes > Bacteria > Bacilli > Streptococcus)
Projected from a reference pathway through KEGG orthologs, so not all of it need apply to this organism.
Class: Metabolism > Amino acid metabolism

[Tryptophan biosynthesis, chorismate => tryptophan (module M00023, complete in this genome)]
(1) Chorismate => Anthranilate. Chorismate + Ammonia <=> Anthranilate + Pyruvate + H2O (R00985, EC 4.1.3.27). Catalysed by anthranilate synthase component I: A0O21_06825; anthranilate synthase component II: A0O21_06820. Alternatively: Chorismate + L-Glutamine <=> Anthranilate + Pyruvate + L-Glutamate (R00986, EC 4.1.3.27). Catalysed by anthranilate synthase component I: A0O21_06825; anthranilate synthase component II: A0O21_06820.
(2) Anthranilate <=> N-(5-Phospho-D-ribosyl)anthranilate. N-(5-Phospho-D-ribosyl)anthranilate + Diphosphate <=> Anthranilate + 5-Phospho-alpha-D-ribose 1-diphosphate (R01073, EC 2.4.2.18). Catalysed by anthranilate phosphoribosyltransferase: A0O21_06815.
(3) N-(5-Phospho-D-ribosyl)anthranilate <=> 1-(2-Carboxyphenylamino)-1-deoxy-D-ribulose 5-phosphate (R03509, EC 5.3.1.24). Catalysed by phosphoribosylanthranilate isomerase: A0O21_06805.
(4) 1-(2-Carboxyphenylamino)-1-deoxy-D-ribulose 5-phosphate <=> Indoleglycerol phosphate. 1-(2-Carboxyphenylamino)-1-deoxy-D-ribulose 5-phosphate <=> Indoleglycerol phosphate + CO2 + H2O (R03508, EC 4.1.1.48). Catalysed by indole-3-glycerol phosphate synthase: A0O21_06810.
(5) Indoleglycerol phosphate <=> L-Tryptophan. L-Serine + Indoleglycerol phosphate <=> L-Tryptophan + D-Glyceraldehyde 3-phosphate + H2O (R02722, EC 4.2.1.20). Catalysed by tryptophan synthase alpha chain: A0O21_06795; tryptophan synthase beta chain: A0O21_06800.

[Shikimate pathway, phosphoenolpyruvate + erythrose-4P => chorismate (module M00022, partly present)]
(1) Phosphoenolpyruvate + D-Erythrose 4-phosphate => 2-Dehydro-3-deoxy-D-arabino-heptonate 7-phosphate. Phosphoenolpyruvate + D-Erythrose 4-phosphate + H2O <=> 2-Dehydro-3-deoxy-D-arabino-heptonate 7-phosphate + Orthophosphate (R01826, EC 2.5.1.54). Catalysed by 3-deoxy-7-phosphoheptulonate synthase: A0O21_00910, A0O21_00915.
(2) 2-Dehydro-3-deoxy-D-arabino-heptonate 7-phosphate => 3-Dehydroquinate. 2-Dehydro-3-deoxy-D-arabino-heptonate 7-phosphate <=> 3-Dehydroquinate + Orthophosphate (R03083, EC 4.2.3.4). Catalysed by 3-dehydroquinate synthase: A0O21_03575.
(3) 3-Dehydroquinate <=> 3-Dehydroshikimate. 3-Dehydroquinate <=> 3-Dehydroshikimate + H2O (R03084, EC 4.2.1.10). Catalysed by 3-dehydroquinate dehydratase I: aroD (A0O21_03565), A0O21_07050.
(4) 3-Dehydroshikimate <=> Shikimate. Reaction R02413. No gene is listed for this step.
(5) Shikimate => Shikimate 3-phosphate. ATP + Shikimate <=> ADP + Shikimate 3-phosphate (R02412, EC 2.7.1.71). Catalysed by shikimate kinase: A0O21_03205.
(6) Shikimate 3-phosphate <=> 5-O-(1-Carboxyvinyl)-3-phosphoshikimate. Phosphoenolpyruvate + Shikimate 3-phosphate <=> Orthophosphate + 5-O-(1-Carboxyvinyl)-3-phosphoshikimate (R03460, EC 2.5.1.19). Catalysed by 3-phosphoshikimate 1-carboxyvinyltransferase: A0O21_03200.
(7) 5-O-(1-Carboxyvinyl)-3-phosphoshikimate => Chorismate. 5-O-(1-Carboxyvinyl)-3-phosphoshikimate <=> Chorismate + Orthophosphate (R01714, EC 4.2.3.5). Catalysed by chorismate synthase: A0O21_03580.

[Phenylalanine biosynthesis, chorismate => phenylpyruvate => phenylalanine (module M00024, partly present)]
(1) Chorismate <=> Prephenate (R01715, EC 5.4.99.5). Catalysed by chorismate mutase: A0O21_03065.
(2) Prephenate => Phenylpyruvate. Prephenate <=> Phenylpyruvate + H2O + CO2 (R01373, EC 4.2.1.51). Catalysed by prephenate dehydratase: A0O21_03210.
(3) Phenylpyruvate <=> L-Phenylalanine. L-Phenylalanine + 2-Oxoglutarate <=> Phenylpyruvate + L-Glutamate (R00694, EC 2.6.1.9). Catalysed by histidinol-phosphate aminotransferase: A0O21_03115.

[Tyrosine biosynthesis, chorismate => HPP => tyrosine (module M00025, partly present)]
(1) Chorismate <=> Prephenate. Reaction R01715 (A0O21_03065), as in step 1 of module M00024.
(2) Prephenate <=> 3-(4-Hydroxyphenyl)pyruvate. Prephenate + NAD+ <=> 3-(4-Hydroxyphenyl)pyruvate + CO2 + NADH + H+ (R01728, EC 1.3.1.12). Catalysed by prephenate dehydrogenase: A0O21_03585.
(3) 3-(4-Hydroxyphenyl)pyruvate <=> L-Tyrosine. L-Tyrosine + 2-Oxoglutarate <=> 3-(4-Hydroxyphenyl)pyruvate + L-Glutamate (R00734, EC 2.6.1.9). Catalysed by histidinol-phosphate aminotransferase: A0O21_03115.

[Further reactions]
  L-Arogenate => L-Phenylalanine. L-Arogenate <=> L-Phenylalanine + H2O + CO2 (R00691, EC 4.2.1.51). Catalysed by prephenate dehydratase: A0O21_03210.
  Indoleglycerol phosphate <=> Indole. Indoleglycerol phosphate <=> Indole + D-Glyceraldehyde 3-phosphate (R02340, EC 4.2.1.20). Catalysed by tryptophan synthase alpha chain: A0O21_06795; tryptophan synthase beta chain: A0O21_06800.
  Indole => L-Tryptophan. L-Serine + Indole <=> L-Tryptophan + H2O (R00674, EC 4.2.1.20). Catalysed by tryptophan synthase alpha chain: A0O21_06795; tryptophan synthase beta chain: A0O21_06800.

[Modules complete in this genome]
  Tryptophan biosynthesis, chorismate => tryptophan (M00023)
